Target: CIMIP4
Organism: Homo sapiens
Evidence: text mining, prediction, high-throughput screens or automatic expansion of pathway diagrams; not curated as such by hand
Identifier: O43247
Protein name: Ciliary microtubule inner protein 4

Text-mined or predicted regulation:
1. Transcription factors without a cited paper, each regulates transcription of CIMIP4: CEBPA, CTCF, ESR1, ETS1, FOS [PAZAR, DoRothEA confidence D]

Intercellular roles and location: intracellular